Glycosylphosphatidylinositol-anchor biosynthesis in Podilymbus podiceps

Class: Glycolipid biosynthesis. Proteins placed by automatic annotation (unreviewed entries).

Member: phosphatidylinositol N-acetylglucosaminyltransferase (EC 2.4.1.198). Genes: Piga (PODPOD_R09758, A0A7L0T4C3)
  a 1,2-diacyl-sn-glycero-3-phospho-(1D-myo-inositol) + UDP-N-acetyl-alpha-D-glucosamine = a 6-(N-acetyl-alpha-D-glucosaminyl)-1-(1,2-diacyl-sn-glycero-3-phospho)-1D-myo-inositol + UDP + H(+) [RHEA:14789]
Other members. Genes: Pigf (PODPOD_R13386, A0A7L0SE48), Pigk (PODPOD_R10638, A0A7L0SI28), Pigm (PODPOD_R12760, A0A7L0SMB4), Pigp (PODPOD_R09250, A0A7L0SNJ0), Pigc (PODPOD_R02029, A0A7L0SPT4), Pigh (PODPOD_R12507, A0A7L0SR84), Pigl (PODPOD_R00301, A0A7L0SUT9), Pigu (PODPOD_R08019, A0A7L0SWF3), Pigv (PODPOD_R10590, A0A7L0T065), Pigw (PODPOD_R14231, A0A7L0T3Z5), Pigs (PODPOD_R10770, A0A7L0T777), Pigx (PODPOD_R01578, A0A7L0T852), Pigo (PODPOD_R03917, A0A7L0T8F0), Pign (PODPOD_R10220, A0A7L0TBB3), Pigg (PODPOD_R14151, A0A7L0TBZ0)
